# Glycolysis / Gluconeogenesis - Myxococcus virescens
KEGG pathway mvh00010
Organism: Myxococcus virescens (Prokaryotes > Bacteria > Myxococcota > Myxococcus)
The steps and any description are KEGG's general ones. This genome's genes are matched to them by orthology.
Only part of this genome's gene assignments is listed here.
Class: Metabolism > Carbohydrate metabolism

Glycolysis is the process of converting glucose into pyruvate and generating small amounts of ATP (energy) and NADH (reducing power). It is a central pathway that produces important precursor metabolites: six-carbon compounds of glucose-6P and fructose-6P and three-carbon compounds of glycerone-P, glyceraldehyde-3P, glycerate-3P, phosphoenolpyruvate, and pyruvate. Acetyl-CoA, another important precursor metabolite, is produced by oxidative decarboxylation of pyruvate. When the enzyme genes of this pathway are examined in completely sequenced genomes, the reaction steps of three-carbon compounds from glycerone-P to pyruvate form a conserved core module, which is found in almost all organisms and which sometimes contains operon structures in bacterial genomes. Gluconeogenesis is a synthesis pathway of glucose from noncarbohydrate precursors. It is essentially a reversal of glycolysis with minor variations of alternative paths.

## Glycolysis (Embden-Meyerhof pathway), glucose => pyruvate (module M00001, complete in this genome)
(1) alpha-D-Glucose => alpha-D-Glucose 6-phosphate. Reaction R01786 or R02189 or R09085.
(2) alpha-D-Glucose 6-phosphate <=> D-Fructose 6-phosphate. Reaction R13199.
(3) D-Fructose 6-phosphate => D-Fructose 1,6-bisphosphate. ATP + D-Fructose 6-phosphate <=> ADP + D-Fructose 1,6-bisphosphate (R00756, EC 2.7.1.11). Catalysed by 6-phosphofructokinase 2: ACN6A1_24545.
(4) D-Fructose 1,6-bisphosphate <=> Glycerone phosphate + D-Glyceraldehyde 3-phosphate. Reaction R01068.
(5) Glycerone phosphate <=> D-Glyceraldehyde 3-phosphate. D-Glyceraldehyde 3-phosphate <=> Glycerone phosphate (R01015, EC 5.3.1.1). Catalysed by triosephosphate isomerase (TIM): tpiA (ACN6A1_22330).
(6) D-Glyceraldehyde 3-phosphate <=> 3-Phospho-D-glyceroyl phosphate. D-Glyceraldehyde 3-phosphate + Orthophosphate + NAD+ <=> 3-Phospho-D-glyceroyl phosphate + NADH + H+ (R01061, EC 1.2.1.12). Catalysed by glyceraldehyde 3-phosphate dehydrogenase (phosphorylating): gap (ACN6A1_22340).
(7) 3-Phospho-D-glyceroyl phosphate <=> 3-Phospho-D-glycerate. Reaction R01512.
(8) 3-Phospho-D-glycerate <=> 2-Phospho-D-glycerate. 2-Phospho-D-glycerate <=> 3-Phospho-D-glycerate (R01518, EC 5.4.2.12). Catalysed by 2,3-bisphosphoglycerate-independent phosphoglycerate mutase: gpmI (ACN6A1_30690).
(9) 2-Phospho-D-glycerate <=> Phosphoenolpyruvate. 2-Phospho-D-glycerate <=> Phosphoenolpyruvate + H2O (R00658, EC 4.2.1.11). Catalysed by enolase 1/2/3: eno (ACN6A1_14310).
(10) Phosphoenolpyruvate => Pyruvate. ATP + Pyruvate <=> ADP + Phosphoenolpyruvate (R00200, EC 2.7.1.40). Catalysed by pyruvate kinase: pyk (ACN6A1_05165), pyk (ACN6A1_18850).

## Further reactions
D-Fructose 1,6-bisphosphate => D-Fructose 6-phosphate. D-Fructose 1,6-bisphosphate + H2O <=> D-Fructose 6-phosphate + Orthophosphate (R00762, EC 3.1.3.11). Catalysed by fructose-1,6-bisphosphatase II: glpX (ACN6A1_14290).
Pyruvate + Thiamin diphosphate => 2-(alpha-Hydroxyethyl)thiamine diphosphate. Pyruvate + Thiamin diphosphate <=> 2-(alpha-Hydroxyethyl)thiamine diphosphate + CO2 (R00014, EC 1.2.4.1). Catalysed by pyruvate dehydrogenase E1 component subunit alpha: pdhA (ACN6A1_23095).
2-(alpha-Hydroxyethyl)thiamine diphosphate + Enzyme N6-(lipoyl)lysine <=> [Dihydrolipoyllysine-residue acetyltransferase] S-acetyldihydrolipoyllysine + Thiamin diphosphate (R03270, EC 1.2.4.1). Catalysed by pyruvate dehydrogenase E1 component subunit alpha: pdhA.
Enzyme N6-(dihydrolipoyl)lysine <=> Enzyme N6-(lipoyl)lysine. Enzyme N6-(dihydrolipoyl)lysine + NAD+ <=> Enzyme N6-(lipoyl)lysine + NADH + H+ (R07618, EC 1.8.1.4). Catalysed by dihydrolipoyl dehydrogenase: lpdA (ACN6A1_15470).
Acetaldehyde <=> Acetate. Acetaldehyde + NAD+ + H2O <=> Acetate + NADH + H+ (R00710, EC 1.2.1.3). Catalysed by aldehyde dehydrogenase (NAD+): ACN6A1_01715, ACN6A1_33585, ACN6A1_33590.
Acetaldehyde <=> Acetate. Acetaldehyde + NADP+ + H2O <=> Acetate + NADPH + H+ (R00711, EC 1.2.1.-). Catalysed by aldehyde dehydrogenase: adh (ACN6A1_11500).
Ethanol <=> Acetaldehyde. Ethanol + NAD+ <=> Acetaldehyde + NADH + H+ (R00754, EC 1.1.1.1). Catalysed by S-(hydroxymethyl)glutathione dehydrogenase / alcohol dehydrogenase: ACN6A1_01195.
D-Glucose 1-phosphate <=> alpha-D-Glucose 6-phosphate (R00959, EC 5.4.2.2). Catalysed by phosphoglucomutase: pgm (ACN6A1_12225).

## Modules complete in this genome
Glycolysis, core module involving three-carbon compounds (M00002)
Gluconeogenesis, oxaloacetate => fructose-6P (M00003)
Glycolysis (Embden-Meyerhof pathway), glucose => pyruvate (M00001)
